One subsystem of 1380685.3 (emmamglass/ProbioticsAndWomensHealth), a genome-scale metabolic model of Kroppenstedtia pulmonis: 12 reactions and 25 genes.
The model file names no subsystems; reactions are grouped by the subsystem or pathway that their identifiers have in BiGG, VMH, KEGG or MetaCyc, so a group may be only a fragment of its pathway.
Gene identifiers with a prefix, such as nmk:CHR53_05560, appear to be sequence matches in KEGG and can belong to other species.

- Ethylmalonyl-CoA ⇌ (2R)-ethylmalonyl-CoA in the cytosol. (2S)-ethylmalonyl-CoA epimerase (EC 5.1.99.1), encoded by nmk:CHR53_05560 or kpul:GXN76_07025.
- 2-Phosphoglycolate + H2O → Phosphate + Glycolate in the cytosol. Phosphoglycolate Phosphatase, Glyoxysomal (EC 3.1.3.18), encoded by oih:OB1713 or kpul:GXN76_15045 or xyk:GT347_08625 or hyo:NNO_0583.
- NAD + Glycolate ⇌ NADH + Glyoxalate + H+ in the cytosol. Glycolate dehydrogenase (NAD) (EC 1.1.1.26, 1.1.1.29, 1.1.99.14), encoded by kpul:GXN76_11975 or hlc:CHINAEXTREME09210.
- D-threo-Isocitric acid ⇌ Succinate + Glyoxalate in the cytosol. ICL (EC 4.1.3.1), encoded by kpul:GXN76_03495.
- O2 + Glycolate → H2O2 + Glyoxalate in the cytosol. (S)-2-Hydroxy-Acid Oxidase (EC 1.1.3.15), encoded by kpul:GXN76_04215 or kpul:GXN76_04210.
- NADP + Glycerate ⇌ Tartronate semialdehyde + NADPH + H+ in the cytosol. (R)-Glycerate:NADP+ oxidoreductase (EC 1.1.1.60), encoded by kpul:GXN76_09715.
- NAD + Glycerate ⇌ NADH + H+ + Tartronate semialdehyde in the cytosol. 2-Hydroxy-3-Oxopropionate Reductase (EC 1.1.1.60), encoded by kpul:GXN76_09715.
- Hydroxypyruvate ⇌ Tartronate semialdehyde in the cytosol. Hydroxypyruvate Aldose-Ketose-Isomerase (EC 5.3.1.22), encoded by thb:N186_05740.
- NAD + Glycine + Tetrahydrofolate ⇌ NADH + CO2 + NH3 + 5-10-Methylenetetrahydrofolate in the cytosol. Aminomethyltransferase (EC 1.4.4.2, 1.8.1.4, 2.1.2.10), encoded by kpul:GXN76_02940 or kpul:GXN76_06590 or kpul:GXN76_06595 or kpul:GXN76_06600 or kpul:GXN76_06970 or kpul:GXN76_02870.
- NAD + Formate → NADH + CO2 in the cytosol. Nad+ Oxidoreductase (EC 1.17.1.9, 1.2.1.2), encoded by kpul:GXN76_13020.
- 2 H2O2 → 2 H2O + O2 in the cytosol. CAT (EC 1.11.1.21, 1.11.1.6), encoded by kpul:GXN76_04505 or rsa:RSal33209_0845 or bcer:BCK_02595 or kpul:GXN76_11425.
- NADP + Ethylmalonyl-CoA ⇌ NADPH + CO2 + Crotonyl-CoA in the cytosol. Ethylmalonyl-Coa:Nadp+ Oxidoreductase (Decarboxylating) (EC 1.3.1.85), encoded by ctm:Cabther_B0115.

Subsystem: Glyoxylate and dicarboxylate metabolism